Hydrogen sulfide biosynthesis in Thiospirillum jenense

Class: Sulfur metabolism. Proteins placed by automatic annotation (unreviewed entries).

Sub-pathway: sulfite from sulfate
Step 1 of 3: sulfate adenylyltransferase (EC 2.7.7.4). Genes: sat (HUK38_00380, A0A839H2D8)
  sulfate + ATP + H(+) = adenosine 5'-phosphosulfate + diphosphate [RHEA:18133]
Step 2 of 3: adenylyl-sulfate kinase (EC 2.7.1.25). Genes: cysC (HUK38_12405, A0A839HKP5)
  adenosine 5'-phosphosulfate + ATP = 3'-phosphoadenylyl sulfate + ADP + H(+) [RHEA:24152]
